Nitrotoluene degradation - Salipiger sp. CCB-MM3
KEGG pathway yan00633
Organism: Salipiger sp. CCB-MM3 (Prokaryotes > Bacteria > Alphaproteobacteria > Salipiger)
Genes are placed on KEGG's reference pathway by orthology. The organism may not use every step.
Class: Metabolism > Xenobiotics biodegradation and metabolism

## Reactions
* Trinitrotoluene => 4-Hydroxylamino-2,6-dinitrotoluene. Trinitrotoluene + 2 NADPH + 2 H+ <=> 4-Hydroxylamino-2,6-dinitrotoluene + 2 NADP+ + H2O (R08014, EC 1.-.-.-). Catalysed by N-ethylmaleimide reductase: AYJ57_12355.
* 2,4-Diamino-6-nitrotoluene <=> 2,4-Diamino-6-hydroxylaminotoluene (R08034, EC 1.12.99.6). Catalysed by hydrogenase large subunit: AYJ57_03525; hydrogenase small subunit: AYJ57_03530; uptake hydrogenase small subunit: AYJ57_03545; uptake hydrogenase large subunit: AYJ57_03540.
* Trinitrotoluene => 4-Hydroxylamino-2,6-dinitrotoluene. Trinitrotoluene + 2 NADH + 2 H+ <=> 4-Hydroxylamino-2,6-dinitrotoluene + 2 NAD+ + H2O (R08017, EC 1.-.-.-). Catalysed by N-ethylmaleimide reductase: AYJ57_12355.
* Trinitrotoluene => 2-Hydroxylamino-4,6-dinitrotoluene. Trinitrotoluene + 2 NADH + 2 H+ <=> 2-Hydroxylamino-4,6-dinitrotoluene + 2 NAD+ + H2O (R08042, EC 1.-.-.-). Catalysed by N-ethylmaleimide reductase: AYJ57_12355.
